Clusters of the STRING functional association network
Organism: Erythranthe guttata

Selenoamino acid metabolism, and Methionyl/Leucyl tRNA synthetase: A0A022PVN1, A0A022PX45, A0A022PYN7, A0A022PZI9, A0A022Q3M2, A0A022Q6F3, A0A022Q736, A0A022Q7Z5, A0A022QB11, A0A022QDE7, A0A022QHR3, A0A022QKB7, A0A022QMB8, A0A022QMT5, A0A022QN84, A0A022QRL9, A0A022QRN3, A0A022QTP4, A0A022QUR3, A0A022QUZ8, A0A022QVQ8, A0A022R0J2, A0A022R6H7, A0A022RA66, A0A022RFK1, A0A022RIR9, A0A022RKP8, A0A022RL83, A0A022RW44
Major pollen allergen Lol pI, and Chloroquine-resistance transporter-like: A0A022QA72, A0A022QUQ1, A0A022QY07, A0A022QZ61, A0A022R7X0
Cytosolic tRNA aminoacylation: A0A022PVN1, A0A022PX45, A0A022PYN7, A0A022PZI9, A0A022Q3M2, A0A022Q6F3, A0A022Q7Z5, A0A022QB11, A0A022QDE7, A0A022QKB7, A0A022QMB8, A0A022QMT5, A0A022QN84, A0A022QUR3, A0A022QUZ8, A0A022QVQ8, A0A022R0J2, A0A022R6H7, A0A022RA66, A0A022RFK1, A0A022RIR9, A0A022RKP8, A0A022RL83, A0A022RW44
Mixed, incl. Collagen formation, and Notch signaling pathway: A0A022PPE0, A0A022PRI7, A0A022PUY1, A0A022PUY2, A0A022PV71, A0A022PVM2, A0A022PWS0, A0A022Q1N3, A0A022Q7Y8, A0A022Q849, A0A022Q9N2, A0A022QEI4, A0A022QEL3, A0A022QHF6, A0A022QLB3, A0A022QM49, A0A022QSA4, A0A022QZC8, A0A022R049, A0A022R201, A0A022R3E4, A0A022R3M1, A0A022R3Q6, A0A022R4M1, A0A022R956, A0A022R9B9, A0A022R9S5, A0A022RD07, A0A022RE61, A0A022RGE1, A0A022RK49, A0A022RK70, A0A022RM10, A0A022RMU2, A0A022RPW8, A0A022RR23, A0A022RSJ6, A0A022RSQ5, A0A022RTB2, A0A022RVI4, A0A022RWQ1, A0A022RXJ8, A0A022RYC1, A0A022RZS7, A0A022S0B8, A0A022S1D0, A0A022S2Y5
Mixed, incl. Collagen formation, and Calcium-dependent cysteine-type endopeptidase activity: A0A022PPE0, A0A022PUY1, A0A022PVM2, A0A022PWS0, A0A022Q7Y8, A0A022QEI4, A0A022QHF6, A0A022QM49, A0A022QZC8, A0A022R049, A0A022R3Q6, A0A022R4M1, A0A022R956, A0A022R9B9, A0A022RD07, A0A022RE61, A0A022RK49, A0A022RK70, A0A022RM10, A0A022RR23, A0A022RSJ6, A0A022RSQ5, A0A022RTB2, A0A022RVI4, A0A022RWQ1, A0A022RXJ8, A0A022S1D0
Mixed, incl. Calcium-dependent cysteine-type endopeptidase activity, and Prolyl 4-hydroxylase: A0A022PPE0, A0A022PVM2, A0A022PWS0, A0A022QEI4, A0A022QHF6, A0A022QM49, A0A022R049, A0A022R4M1, A0A022R956, A0A022RD07, A0A022RE61, A0A022RK49, A0A022RK70, A0A022RM10, A0A022RWQ1, A0A022RXJ8, A0A022S1D0
Mixed, incl. Calcium-dependent cysteine-type endopeptidase activity, and Probable calcium-binding protein CML48/49/50: A0A022PPE0, A0A022PWS0, A0A022QEI4, A0A022QHF6, A0A022R049, A0A022R4M1, A0A022R956, A0A022RE61, A0A022RK49, A0A022RK70, A0A022RM10, A0A022RXJ8
Calcium-dependent cysteine-type endopeptidase activity, and Probable calcium-binding protein CML48/49/50: A0A022QHF6, A0A022R049, A0A022RE61, A0A022RK49, A0A022RK70, A0A022RM10
Prolyl 4-hydroxylase, and TRAM, LAG1 and CLN8 homology domains.: A0A022PVM2, A0A022QM49, A0A022RD07, A0A022RWQ1, A0A022S1D0
Selenoamino acid metabolism, and Methionine-tRNA ligase, type 1: A0A022PVN1, A0A022PYN7, A0A022PZI9, A0A022Q3M2, A0A022Q6F3, A0A022Q7Z5, A0A022QB11, A0A022QDE7, A0A022QN84, A0A022QUR3, A0A022QUZ8, A0A022QVQ8, A0A022R0J2, A0A022R6H7, A0A022RA66, A0A022RFK1, A0A022RIR9, A0A022RL83, A0A022RW44
Protein NO VEIN, C-terminal, and Leaf vascular tissue pattern formation: A0A022R3Q6, A0A022R9B9, A0A022RR23, A0A022RSJ6, A0A022RTB2, A0A022RVI4
Aminoacyl-tRNA synthetase, class I, conserved site, and prolyl-tRNA aminoacylation: A0A022PVN1, A0A022PYN7, A0A022Q3M2, A0A022QUR3, A0A022QUZ8, A0A022QVQ8, A0A022R6H7, A0A022RFK1, A0A022RL83, A0A022RW44
Mixed, incl. Notch signaling pathway, and Lysine-rich arabinogalactan protein AGP9/17/18: A0A022PRI7, A0A022PUY2, A0A022PV71, A0A022Q1N3, A0A022Q9N2, A0A022QEL3, A0A022QLB3, A0A022QSA4, A0A022R201, A0A022R3E4, A0A022R3M1, A0A022R9S5, A0A022RGE1, A0A022RMU2, A0A022RPW8, A0A022RZS7, A0A022S0B8, A0A022S2Y5
Notch signaling pathway, and METABOLIC NETWORK MODULATOR 1-like: A0A022PRI7, A0A022PUY2, A0A022PV71, A0A022Q1N3, A0A022Q9N2, A0A022QEL3, A0A022R201, A0A022R9S5, A0A022RMU2, A0A022S0B8, A0A022S2Y5
Notch signaling pathway: A0A022PUY2, A0A022Q1N3, A0A022Q9N2, A0A022R9S5, A0A022RMU2, A0A022S0B8
Methionine-tRNA ligase, type 1, and Leucyl-tRNA synthetase, class Ia, archaeal/eukaryotic cytosolic: A0A022PYN7, A0A022Q3M2, A0A022QUR3, A0A022QUZ8, A0A022R6H7
Lysine-rich arabinogalactan protein AGP9/17/18, and rRNA (guanine) methyltransferase activity: A0A022QLB3, A0A022R3E4, A0A022R3M1, A0A022RGE1, A0A022RZS7
Calmodulin-dependent protein kinase activity, and NAD(P)H oxidase H2O2-forming activity: A0A022PNA7, A0A022PPE5, A0A022PU58, A0A022PW29, A0A022PZL2, A0A022Q034, A0A022Q1Z1, A0A022Q2H8, A0A022Q3H4, A0A022Q411, A0A022Q5E5, A0A022Q613, A0A022Q716, A0A022Q7A7, A0A022QA65, A0A022QAC6, A0A022QBP6, A0A022QD28, A0A022QFP5, A0A022QFZ8, A0A022QHA4, A0A022QLZ0, A0A022QRM1, A0A022QS62, A0A022QSE1, A0A022QYJ8, A0A022R0Y0, A0A022R1N1, A0A022R2B8, A0A022R666, A0A022R6X0, A0A022R914, A0A022R9N9, A0A022RAF4, A0A022RE10, A0A022REQ9, A0A022RF09, A0A022RFA5, A0A022RFG9, A0A022RHB3, A0A022RHQ9, A0A022RKD6, A0A022RKH6, A0A022RKK9, A0A022RM30, A0A022RPK7, A0A022RQ49, A0A022RQP3, A0A022RQT6, A0A022RS67, A0A022RW24, A0A022S1H8, A0A022S2W5
Calmodulin-dependent protein kinase activity, and NAD(P)H oxidase H2O2-forming activity: A0A022PPE5, A0A022PU58, A0A022PZL2, A0A022Q034, A0A022Q1Z1, A0A022Q2H8, A0A022Q3H4, A0A022Q411, A0A022Q5E5, A0A022Q613, A0A022Q716, A0A022Q7A7, A0A022QA65, A0A022QAC6, A0A022QBP6, A0A022QD28, A0A022QFZ8, A0A022QHA4, A0A022QLZ0, A0A022QRM1, A0A022QS62, A0A022QSE1, A0A022QYJ8, A0A022R0Y0, A0A022R1N1, A0A022R2B8, A0A022R666, A0A022R6X0, A0A022R914, A0A022R9N9, A0A022RAF4, A0A022RE10, A0A022REQ9, A0A022RF09, A0A022RFA5, A0A022RFG9, A0A022RHB3, A0A022RHQ9, A0A022RKD6, A0A022RKH6, A0A022RKK9, A0A022RQ49, A0A022RQP3, A0A022RS67, A0A022RW24, A0A022S1H8, A0A022S2W5
NAD(P)H oxidase H2O2-forming activity, and Calmodulin-dependent protein kinase activity: A0A022PPE5, A0A022PU58, A0A022PZL2, A0A022Q034, A0A022Q1Z1, A0A022Q2H8, A0A022Q3H4, A0A022Q5E5, A0A022Q613, A0A022Q716, A0A022Q7A7, A0A022QA65, A0A022QAC6, A0A022QFZ8, A0A022QHA4, A0A022QLZ0, A0A022QRM1, A0A022QS62, A0A022QYJ8, A0A022R0Y0, A0A022R2B8, A0A022R666, A0A022R6X0, A0A022R914, A0A022R9N9, A0A022RAF4, A0A022RE10, A0A022REQ9, A0A022RF09, A0A022RFA5, A0A022RFG9, A0A022RHB3, A0A022RHQ9, A0A022RKD6, A0A022RKH6, A0A022RQ49, A0A022RQP3, A0A022RS67, A0A022RW24, A0A022S1H8, A0A022S2W5
NAD(P)H oxidase H2O2-forming activity, and Calmodulin-dependent protein kinase activity: A0A022PPE5, A0A022PU58, A0A022PZL2, A0A022Q034, A0A022Q1Z1, A0A022Q2H8, A0A022Q3H4, A0A022Q5E5, A0A022Q613, A0A022Q716, A0A022Q7A7, A0A022QA65, A0A022QAC6, A0A022QFZ8, A0A022QHA4, A0A022QLZ0, A0A022QS62, A0A022QYJ8, A0A022R0Y0, A0A022R666, A0A022R6X0, A0A022R914, A0A022R9N9, A0A022RAF4, A0A022RE10, A0A022REQ9, A0A022RF09, A0A022RFA5, A0A022RFG9, A0A022RKD6, A0A022RKH6, A0A022RQ49, A0A022RQP3, A0A022RS67, A0A022S1H8, A0A022S2W5
NAD(P)H oxidase H2O2-forming activity, and Calcium-dependent protein kinase activity: A0A022PPE5, A0A022PU58, A0A022PZL2, A0A022Q034, A0A022Q1Z1, A0A022Q2H8, A0A022Q3H4, A0A022Q5E5, A0A022Q613, A0A022Q716, A0A022Q7A7, A0A022QA65, A0A022QAC6, A0A022QFZ8, A0A022QHA4, A0A022QLZ0, A0A022QS62, A0A022R0Y0, A0A022R666, A0A022R6X0, A0A022R914, A0A022R9N9, A0A022RAF4, A0A022REQ9, A0A022RKD6, A0A022RKH6, A0A022RQ49, A0A022RQP3, A0A022RS67, A0A022S1H8, A0A022S2W5
NAD(P)H oxidase H2O2-forming activity, and Calcium-dependent protein kinase activity: A0A022PZL2, A0A022Q034, A0A022Q1Z1, A0A022Q2H8, A0A022Q3H4, A0A022Q5E5, A0A022Q613, A0A022Q716, A0A022Q7A7, A0A022QA65, A0A022QAC6, A0A022QFZ8, A0A022QHA4, A0A022QLZ0, A0A022QS62, A0A022R0Y0, A0A022R666, A0A022R914, A0A022R9N9, A0A022RAF4, A0A022RKD6, A0A022RKH6, A0A022RS67, A0A022S1H8, A0A022S2W5
NAD(P)H oxidase H2O2-forming activity, and Calcium-dependent protein kinase activity: A0A022PZL2, A0A022Q034, A0A022Q1Z1, A0A022Q2H8, A0A022Q3H4, A0A022Q5E5, A0A022Q613, A0A022Q716, A0A022QA65, A0A022QAC6, A0A022QFZ8, A0A022QHA4, A0A022QLZ0, A0A022R0Y0, A0A022R666, A0A022R9N9, A0A022RKD6, A0A022RKH6, A0A022S2W5
NAD(P)H oxidase H2O2-forming activity, and Calcium-dependent protein kinase activity: A0A022PZL2, A0A022Q1Z1, A0A022Q3H4, A0A022Q5E5, A0A022Q613, A0A022QA65, A0A022QHA4, A0A022QLZ0, A0A022R0Y0, A0A022R666, A0A022R9N9, A0A022RKD6, A0A022RKH6, A0A022S2W5
NAD(P)H oxidase H2O2-forming activity, and Calcium-dependent protein kinase activity: A0A022PZL2, A0A022Q613, A0A022QA65, A0A022R666, A0A022R9N9, A0A022S2W5
Response to carbon dioxide: A0A022Q411, A0A022QBP6, A0A022QSE1, A0A022R1N1, A0A022RKK9
Mixed, incl. Lupus La protein, and Phagocytic vesicle: A0A022QKD6, A0A022QN15, A0A022RE56, A0A022RLI9, A0A022RUN6, A0A022S138
Mixed, incl. Cortical actin cytoskeleton, and Rhomboid family: A0A022PRY2, A0A022Q1G4, A0A022Q2D2, A0A022Q453, A0A022Q9Z9, A0A022QD02, A0A022QK67, A0A022QMD4, A0A022QZ60, A0A022R1R7, A0A022R6C0, A0A022R7T7, A0A022R8P1, A0A022RBA2, A0A022RBG3, A0A022RMY1, A0A022RPT2, A0A022RRV5, A0A022RUS8, A0A022RVV6, A0A022RXH4
Cortical actin cytoskeleton, and PIP2/PIPL1: A0A022Q453, A0A022R1R7, A0A022R6C0, A0A022R7T7, A0A022RBA2, A0A022RBG3, A0A022RMY1, A0A022RPT2, A0A022RRV5, A0A022RUS8
PIP2/PIPL1, and Cortical actin cytoskeleton: A0A022R1R7, A0A022R6C0, A0A022RPT2, A0A022RRV5, A0A022RUS8
Rhomboid family, and Rejection of pollen from other species: A0A022Q1G4, A0A022Q2D2, A0A022Q9Z9, A0A022QD02, A0A022R8P1, A0A022RVV6, A0A022RXH4
Mixed, incl. Pectinesterase inhibitor activity, and 4-hydroxy-4-methyl-2-oxoglutarate aldolase activity: A0A022PT20, A0A022PVL2, A0A022PX11, A0A022PXZ2, A0A022Q5H2, A0A022Q9I8, A0A022QAQ2, A0A022QET2, A0A022QJU4, A0A022QVM1, A0A022R017, A0A022R9I0, A0A022RDJ3, A0A022RLY5, A0A022RNL5, A0A022RT60, A0A022S472
Mixed, incl. 4-hydroxy-4-methyl-2-oxoglutarate aldolase activity, and Pectinesterase, Tyr active site: A0A022PT20, A0A022PVL2, A0A022PX11, A0A022Q5H2, A0A022QAQ2, A0A022QET2, A0A022QJU4, A0A022RDJ3, A0A022RNL5, A0A022S472
Mixed, incl. Pectinesterase, Tyr active site, and Expansin: A0A022PX11, A0A022Q5H2, A0A022RDJ3, A0A022RNL5, A0A022S472
Selenoamino acid metabolism: A0A022Q6F3, A0A022Q7Z5, A0A022R0J2, A0A022RA66, A0A022RIR9
Berberine/berberine-like, and Peroxidases heam-ligand binding site: A0A022PNJ6, A0A022PRR0, A0A022PRX6, A0A022PSR4, A0A022PTH7, A0A022PUA1, A0A022PUU9, A0A022PWA3, A0A022PWA8, A0A022PXZ9, A0A022PY03, A0A022Q0S9, A0A022Q323, A0A022Q688, A0A022Q7Q9, A0A022QDF1, A0A022QKE1, A0A022QKX6, A0A022QNS6, A0A022QNS8, A0A022QQR0, A0A022QXC3, A0A022QXG1, A0A022R947, A0A022R9P0, A0A022RL58, A0A022RLZ9, A0A022RMI1, A0A022RMJ2, A0A022RQF0, A0A022RQF6, A0A022RT81, A0A022RTH0, A0A022RW74, A0A022S0V1
Berberine/berberine-like, and Peroxidases heam-ligand binding site: A0A022PNJ6, A0A022PRR0, A0A022PRX6, A0A022PSR4, A0A022PTH7, A0A022PUA1, A0A022PUU9, A0A022PWA3, A0A022PWA8, A0A022PXZ9, A0A022PY03, A0A022Q0S9, A0A022Q323, A0A022Q688, A0A022Q7Q9, A0A022QDF1, A0A022QKE1, A0A022QKX6, A0A022QQR0, A0A022QXC3, A0A022QXG1, A0A022R9P0, A0A022RL58, A0A022RLZ9, A0A022RMJ2, A0A022RQF0, A0A022RT81, A0A022RTH0, A0A022RW74, A0A022S0V1
Berberine/berberine-like, and Peroxidases heam-ligand binding site: A0A022PNJ6, A0A022PRR0, A0A022PSR4, A0A022PTH7, A0A022PUA1, A0A022PUU9, A0A022PWA8, A0A022PY03, A0A022Q0S9, A0A022Q323, A0A022Q688, A0A022Q7Q9, A0A022QDF1, A0A022QKE1, A0A022QKX6, A0A022QQR0, A0A022QXC3, A0A022QXG1, A0A022R9P0, A0A022RLZ9, A0A022RQF0, A0A022RT81, A0A022RTH0, A0A022RW74, A0A022S0V1
Berberine/berberine-like, and Peroxidases heam-ligand binding site: A0A022PRR0, A0A022PSR4, A0A022PTH7, A0A022PUU9, A0A022PWA8, A0A022PY03, A0A022Q0S9, A0A022Q323, A0A022Q688, A0A022Q7Q9, A0A022QKE1, A0A022QQR0, A0A022QXC3, A0A022QXG1, A0A022R9P0, A0A022RLZ9, A0A022RQF0, A0A022RT81, A0A022RTH0, A0A022S0V1
